A KEGG organism pathway
Organism: Vibrio furnissii (Prokaryotes > Bacteria > other Gammaproteobacteria > Vibrio)
Projected from a reference pathway through KEGG orthologs, so not all of it need apply to this organism.

Genes:
* vfu_A00038: DNA-directed RNA polymerase subunit beta [K03043; EC 2.7.7.6]
* vfu_A00037: DNA-directed RNA polymerase subunit beta' [K03046; EC 2.7.7.6]
* vfu_A00691: DNA-directed RNA polymerase subunit alpha - rpoA [K03040; EC 2.7.7.6]
* vfu_A00545: DNA-directed RNA polymerase omega subunit [K03060; EC 2.7.7.6]

Name of this pathway: RNA polymerase - Vibrio furnissii
KEGG pathway vfu03020
Class: Genetic Information Processing > Transcription
